Chorismate biosynthesis in Methanospirillum hungatei JF-1

Class: Metabolic intermediate biosynthesis. Proteins placed by automatic annotation (unreviewed entries).

Sub-pathway: chorismate from D-erythrose 4-phosphate and phosphoenolpyruvate
Step 4 of 7: shikimate dehydrogenase (NADP(+)) (EC 1.1.1.25); shikimate kinase (EC 2.7.1.71). Genes: aroE (Mhun_1030, Q2FQ55)
  shikimate + NADP(+) = 3-dehydroshikimate + NADPH + H(+) [RHEA:17737]
  shikimate + ATP = 3-phosphoshikimate + ADP + H(+) [RHEA:13121]
Step 7 of 7: chorismate synthase (EC 4.2.3.5). Genes: aroC (Mhun_1029, Q2FQ57)
  5-O-(1-carboxyvinyl)-3-phosphoshikimate = chorismate + phosphate [RHEA:21020]
